Organism: Aegilops tauschii
Source: MapMan bin assignment (PLAZA 5.0)

Genes assigned to this bin (1):
- AET4Gv20205600

MapMan bin: DNA damage response > DNA damage sensing and signalling > DNA damage checkpoint activation > checkpoint activation factor (MEI1)
Identifier: 14.1.3.4
Parent bin: DNA damage response > DNA damage sensing and signalling > DNA damage checkpoint activation
